L-threonine biosynthesis in Pythium oligandrum

Class: Amino-acid biosynthesis. Proteins placed by automatic annotation (unreviewed entries).

Sub-pathway: L-threonine from L-aspartate
Step 1 of 5: aspartate kinase (EC 2.7.2.4). Genes: Poli38472_009981 (A0A8K1C9I8), Poli38472_012247 (A0A8K1CNY3), Poli38472_005169 (A0A8K1FHB9)
  L-aspartate + ATP = 4-phospho-L-aspartate + ADP [RHEA:23776]
Step 2 of 5: aspartate-semialdehyde dehydrogenase (EC 1.2.1.11). Genes: Poli38472_009289 (A0A8K1CKG7)
  L-aspartate 4-semialdehyde + phosphate + NADP(+) = 4-phospho-L-aspartate + NADPH + H(+) [RHEA:24284]
Step 3 of 5: homoserine dehydrogenase (EC 1.1.1.3). Genes: Poli38472_000593 (A0A8K1CCS5), Poli38472_014522 (A0A8K1CDU9)
  L-homoserine + NADP(+) = L-aspartate 4-semialdehyde + NADPH + H(+) [RHEA:15761]
Step 4 of 5: homoserine kinase (EC 2.7.1.39). Genes: Poli38472_008864 (A0A8K1C4C9)
  L-homoserine + ATP = O-phospho-L-homoserine + ADP + H(+) [RHEA:13985]
